A KEGG organism pathway
Organism: Enhydra lutris kenyoni (northern sea otter) (Eukaryotes > Animals > Mammals > Carnivora)
Derived from the reference map by orthology, which does not show that the pathway is active here.

## Interactions and regulation (reference wiring, genes placed by orthology)
- Key: -> activation, -| inhibition, => induced expression, =| repressed expression, --- binding, -+- dissociation, ..> indirect effect, -/- lost interaction, ... state change.
- 111150574 [UBE1]/111144196 [UBE1L] --- UBA52 group (UBA52, RPS27A, 111141316 [RP-L40e], 111148280 [RP-L40e], 111154816 [RP-L40e], 111139471 [UBB_C], 111142949 [UBB_C])
- 111158711 [PARK2] -/- 111142528 [UBE2L3] group (111142528 [UBE2L3], 111148187 [UBE2L3], 111150595 [UBE2L3], 111150158 [UBE2L6]); the complex of PSMA6 group (PSMA6, PSMA2, PSMA4, PSMA7, PSMA8, PSMA5, PSMA1, PSMA3, PSMB6, PSMB7, PSMB3, PSMB2, PSMB5, PSMB1, 111161949 [PSMB4], 111162024 [PSMB4]) + PSMC3 group (PSMC3, PSMD2, PSMD4, PSMD14, ADRM1, SEM1, 111155299 [PSMC2], 111148465 [PSMC1], 111161514 [PSMC4], 111139115 [PSMC6], 111158036 [PSMC5], 111143971 [PSMD1], 111151573 [PSMD3], 111156408 [PSMD9], 111158181 [PSMD12], 111151359 [PSMD11], 111144078 [PSMD6], 111152968 [PSMD7], 111149610 [PSMD13], 111161550 [PSMD8]); 111156864 [SNCA]; 111152058 [GPR37]; SEPTIN5; SNCAIP
- 111142528 [UBE2L3] group --- UBA52 group
- UBA52 group --- UBA52 group
- 111156864 [SNCA] -| the complex of PSMA6 group + PSMC3 group
- 111156864 [SNCA] -| 111146005 [HSPA5]
- 111146005 [HSPA5] -| 111151136 [ATF6A]; 111158091 [ERN1]; 111148064 [EIF2AK3]
- 111151136 [ATF6A] => 111160240 [DDIT3]
- 111148064 [EIF2AK3] -> 111148773 [EIF2S1]
- 111148773 [EIF2S1] -> 111157635 [ATF4]
- 111157635 [ATF4] => 111160240 [DDIT3]
- 111158091 [ERN1] -> 111160084 [XBP1]
- Adenosine -> 111142559 [ADORA2A]
- 111142559 [ADORA2A] -> 111142441 [GNAL]/111141312 [GNAS]/111141614 [GNAS]
- 111142441 [GNAL]/111141312 [GNAS]/111141614 [GNAS] -> 111155044 [ADCY5]
- 111155044 [ADCY5] -> 3',5'-Cyclic AMP
- 3',5'-Cyclic AMP -> 111143399 [PKA]/111162516 [PKA]
- Calcium cation -> 111148494 [CALM] group (111148494 [CALM], 111153268 [CALM], 111154855 [CALM], 111155835 [CALM], 111158594 [CALM], 111158606 [CALM], 111160633 [CALM])
- 111148494 [CALM] group -> 111140840 [CAMK2] group (111140840 [CAMK2], 111145432 [CAMK2], 111153485 [CAMK2], 111156985 [CAMK2])
- 111140840 [CAMK2] group -> 111158157 [MAPT] (phosphorylation)
- 111158711 [PARK2] -> 111141423 [PLCG1]
- 111141423 [PLCG1] -> D-myo-Inositol 1,4,5-trisphosphate; Diacylglycerol
- D-myo-Inositol 1,4,5-trisphosphate -> ITPR1/ITPR2/ITPR3
- ITPR1/ITPR2/ITPR3 -> Calcium cation
- 111158711 [PARK2] -/- 111150422 [MAO]/111150485 [MAO]
- 111156864 [SNCA] -/- 111149999 [TH]
- Dopamine -/- DRD2; DRD1
- DRD2 -/- GNAI3/111143783 [GNAI]/111155312 [GNAI]
- GNAI3/111143783 [GNAI]/111155312 [GNAI] -/- 111155044 [ADCY5]
- DRD1 -/- 111142441 [GNAL]/111141312 [GNAS]/111141614 [GNAS]
- 111142441 [GNAL]/111141312 [GNAS]/111141614 [GNAS] -/- 111155044 [ADCY5]
- 111155044 [ADCY5] -/- 3',5'-Cyclic AMP
- 3',5'-Cyclic AMP -/- 111143399 [PKA]/111162516 [PKA]
- 111156864 [SNCA] -| 111145222 [SLC18A1_2]/111157071 [SLC18A1_2]
- Rotenone -| COXFA4 group (COXFA4, COXFA4L2, 111149612 [NDUFV1], 111142406 [NDUFV2], 111155738 [NDUFV3], 111157253 [NDUFA1], 111140937 [NDUFA2], 111139570 [NDUFA3], 111152555 [NDUFA4], 111151938 [NDUFA5], 111154239 [NDUFA5], 111155596 [NDUFA5], 111157547 [NDUFA6], 111161756 [NDUFA7], 111145557 [NDUFA8], 111159811 [NDUFA9], 111161328 [NDUFA10], 111162309 [NDUFAB1], 111161769 [NDUFA11], 111142148 [NDUFA12], 111143867 [NDUFA13], 111148723 [NDUFB1], 111151936 [NDUFB2], 111141342 [NDUFB3], 111148802 [NDUFB4], 111147306 [NDUFB5], 111146284 [NDUFB6], 111162542 [NDUFB7], 111145242 [NDUFB8], 111146716 [NDUFB9], 111156034 [NDUFB10], 111150594 [NDUFB11], 111141377 [NDUFS1], 111138869 [NDUFS2], 111149396 [NDUFS3], 111141116 [NDUFS4], 111142993 [NDUFS5], 111153450 [NDUFS6], 111161695 [NDUFS7], 111149681 [NDUFS8], 111149131 [NDUFC1], 111154340 [NDUFC2])
- Manganese -| 111153400 [SDHA] group (111153400 [SDHA], 111154638 [SDHB], 111138865 [SDHC], 111153893 [SDHD])
- 1-Methyl-4-phenylpyridinium -| COXFA4 group
- PINK1 -| COXFA4 group
- 111156864 [SNCA] -| COXFA4 group
- Calcium cation -> VDAC1 group (VDAC1, VDAC2, VDAC3, 111144412 [SLC25A4S], 111157056 [SLC25A4S], 111157123 [SLC25A4S], 111157245 [SLC25A4S], 111145350 [PPIF])
- VDAC1 group -> 111141900 [CYC]/111142635 [CYC]/111147305 [CYC]
- 111141900 [CYC]/111142635 [CYC]/111147305 [CYC] -> 111154673 [CASP9]
- 111154673 [CASP9] -> 111144607 [CASP3]
- 111156137 [TRAP1] -| 111141900 [CYC]/111142635 [CYC]/111147305 [CYC]
- PINK1 -/- 111148182 [HTRA2]
- 111148182 [HTRA2] -| 111141900 [CYC]/111142635 [CYC]/111147305 [CYC]
- 111142091 [APAF1] -> 111154673 [CASP9]
- Maneb -| 111139384 [UQCRFS1] group (111139384 [UQCRFS1], 111146626 [CYC1], 111143869 [QCR1], 111162256 [QCR2], 111142816 [QCR6], 111146514 [QCR7], 111141027 [QCR8], 111160042 [QCR9], 111161710 [QCR10])
- PINK1 -/- 111158711 [PARK2]
- 111158711 [PARK2] -/- 111148243 [MFN1]/111154723 [MFN2]
- PARK7 -/- 111141775 [BCL2L1]
- 111141775 [BCL2L1] -/- 111160657 [BAX]
- 111160657 [BAX] -> 111141900 [CYC]/111142635 [CYC]/111147305 [CYC]
- 111158711 [PARK2] -/- 111160657 [BAX]
- 111156864 [SNCA] -| 111142050 [KIF5] group (111142050 [KIF5], 111155551 [KIF5], 111160138 [KIF5], 111147688 [KLC], 111148551 [KLC], 111149675 [KLC], 111160692 [KLC])
- 111142067 [TUBA] group (111142067 [TUBA], 111142377 [TUBA], 111142381 [TUBA], 111143142 [TUBA], 111144980 [TUBA], 111151071 [TUBA], 111157712 [TUBA], 111157713 [TUBA], 111157791 [TUBA], 111158635 [TUBA], 111158883 [TUBA], 111159721 [TUBA]) --- 111141694 [TUBB] group (111141694 [TUBB], 111142513 [TUBB], 111146420 [TUBB], 111152509 [TUBB], 111152799 [TUBB], 111156662 [TUBB], 111156744 [TUBB], 111161751 [TUBB])
- Reactive oxygen species -| 111162515 [KLHL19]; 111145908 [TXN]/111156237 [TXN]/111157673 [TXN]
- 111145908 [TXN]/111156237 [TXN]/111157673 [TXN] -| the complex of 111152240 [DAXX] + 111147502 [MAP3K5]
- the complex of 111152240 [DAXX] + 111147502 [MAP3K5] -> 111144860 [JNK]/111154016 [JNK]/111158897 [JNK]
- 111162515 [KLHL19] -| NFE2L2
- NFE2L2 => 111145908 [TXN]/111156237 [TXN]/111157673 [TXN]
- 111152240 [DAXX] -/- PARK7; 111161133 [TP53]
- PARK7 -/- the complex of 111152240 [DAXX] + 111147502 [MAP3K5]; NFE2L2; 111161133 [TP53]
- 111161133 [TP53] => 111140958 [DUSP1]

## Genes
- 111153400: succinate dehydrogenase [ubiquinone] flavoprotein subunit, mitochondrial isoform X1 [K00234; EC 1.3.5.1]
- 111154638: succinate dehydrogenase [ubiquinone] iron-sulfur subunit, mitochondrial isoform X1 [K00235; EC 1.3.5.1]
- 111138865: succinate dehydrogenase (ubiquinone) cytochrome b560 subunit [K00236]
- 111153893: succinate dehydrogenase (ubiquinone) membrane anchor subunit [K00237]
- 111150422: amine oxidase [flavin-containing] A [K00274; EC 1.4.3.4]
- 111150485: amine oxidase [flavin-containing] B [K00274; EC 1.4.3.4]
- 111139384: cytochrome b-c1 complex subunit Rieske, mitochondrial [K00411; EC 7.1.1.8]
- 111146626: ubiquinol-cytochrome c reductase cytochrome c1 subunit [K00413]
- 111143869: cytochrome b-c1 complex subunit 1, mitochondrial isoform X1 [K00414]
- 111162256: cytochrome b-c1 complex subunit 2, mitochondrial [K00415]
- 111142816: ubiquinol-cytochrome c reductase subunit 6 [K00416]
- 111146514: ubiquinol-cytochrome c reductase subunit 7 [K00417]
- 111141027: ubiquinol-cytochrome c reductase subunit 8 [K00418]
- 111160042: ubiquinol-cytochrome c reductase subunit 9 [K00419]
- 111161710: ubiquinol-cytochrome c reductase subunit 10 [K00420]
- 111149999: tyrosine 3-monooxygenase isoform X1 [K00501; EC 1.14.16.2]
- 111141423: 1-phosphatidylinositol 4,5-bisphosphate phosphodiesterase gamma-1 isoform X1 [K01116; EC 3.1.4.11]
- 111142091: apoptotic protease-activating factor [K02084]
- ATP5PB (111143342): F-type H+-transporting ATPase subunit b [K02127]
- ATP5MC3 (111150035): F-type H+-transporting ATPase subunit c [K02128]
- ATP5MC1 (111151344): F-type H+-transporting ATPase subunit c [K02128]
- ATP5MC2 (111157857): F-type H+-transporting ATPase subunit c [K02128]
- 111147126: F-type H+-transporting ATPase subunit 6 [K02131]
- ATP5PF (111151840): F-type H+-transporting ATPase subunit 6 [K02131]
- ATP5F1A (111142536): F-type H+-transporting ATPase subunit alpha [K02132]
- ATP5F1B (111160107): ATP synthase subunit beta, mitochondrial [K02133; EC 7.1.2.2]
- ATP5F1D (111161765): F-type H+-transporting ATPase subunit delta [K02134]
- ATP5F1E (111141583): F-type H+-transporting ATPase subunit epsilon [K02135]
- 111152423: F-type H+-transporting ATPase subunit epsilon [K02135]
- ATP5F1C (111158608): F-type H+-transporting ATPase subunit gamma [K02136]
- ATP5PO (111155772): F-type H+-transporting ATPase subunit O [K02137]
- ATP5PD (111160337): F-type H+-transporting ATPase subunit d [K02138]
- 111160657: apoptosis regulator BAX isoform X1 [K02159]
- 111148494: calmodulin-1 isoform X1 [K02183]
- 111153268: calmodulin-like protein 4 isoform X1 [K02183]
- 111154855: calmodulin-like protein 6 [K02183]
- 111155835: calmodulin-2 [K02183]
- 111158594: calmodulin-like [K02183]
- 111158606: calmodulin-like protein 3 [K02183]
- 111160633: calmodulin-3 [K02183]
- 111144607: caspase-3 [K02187; EC 3.4.22.56]
- 111141707: cytochrome c oxidase subunit 4 [K02263]
- 111153043: cytochrome c oxidase subunit 4 [K02263]
- 111153215: cytochrome c oxidase subunit 5a [K02264]
- 111155858: cytochrome c oxidase subunit 5b [K02265]
- 111156401: cytochrome c oxidase subunit 6a [K02266]
- 111162190: cytochrome c oxidase subunit 6a [K02266]
- 111139590: cytochrome c oxidase subunit 6b [K02267]
- 111155471: cytochrome c oxidase subunit 6b [K02267]
- 111161463: cytochrome c oxidase subunit 6b [K02267]
- 111146812: cytochrome c oxidase subunit 6c [K02268]
- 111147664: cytochrome c oxidase subunit 6c [K02268]
- 111147649: cytochrome c oxidase subunit 7a [K02270]
- COX7A2L (111158437): cytochrome c oxidase subunit 7a [K02270]
- 111161502: cytochrome c oxidase subunit 7a [K02270]
- 111146524: cytochrome c oxidase subunit 7b [K02271]
- 111149314: cytochrome c oxidase subunit 7b [K02271]
- 111149315: cytochrome c oxidase subunit 7b [K02271]
- 111156868: cytochrome c oxidase subunit 7b [K02271]
- 111160926: cytochrome c oxidase subunit 7b [K02271]
- 111148335: cytochrome c oxidase subunit 7c [K02272]
- 111152225: cytochrome c oxidase subunit 7c [K02272]
- 111149630: cytochrome c oxidase subunit 8 [K02273]
- 111152453: cytochrome c oxidase subunit 8 [K02273]
- 111160948: cytochrome c oxidase subunit 8 [K02273]
- 111152240: death-associated protein 6 [K02308]
- PSMA1 (111159417): proteasome subunit alpha type-1 [K02725; EC 3.4.25.1]
- PSMA2 (111157026): proteasome subunit alpha type-2 [K02726; EC 3.4.25.1]
- PSMA3 (111140663): proteasome subunit alpha type-3 isoform X1 [K02727; EC 3.4.25.1]
- PSMA4 (111152671): proteasome subunit alpha type-4 [K02728; EC 3.4.25.1]
- PSMA5 (111143461): proteasome subunit alpha type-5 [K02729; EC 3.4.25.1]
- PSMA6 (111161782): proteasome subunit alpha type-6 [K02730; EC 3.4.25.1]
- PSMA7 (111141333): proteasome subunit alpha type-7 isoform X1 [K02731; EC 3.4.25.1]
- PSMA8 (111142650): LOW QUALITY PROTEIN: proteasome subunit alpha type-7-like [K02731; EC 3.4.25.1]
- PSMB1 (111158705): proteasome subunit beta type-1 [K02732; EC 3.4.25.1]
- PSMB2 (111143148): proteasome subunit beta type-2 isoform X1 [K02734; EC 3.4.25.1]
- PSMB3 (111151691): proteasome subunit beta type-3 [K02735; EC 3.4.25.1]
- 111161949: proteasome subunit beta type-4 isoform X1 [K02736; EC 3.4.25.1]
- 111162024: proteasome subunit beta type-4 isoform X1 [K02736; EC 3.4.25.1]
- PSMB5 (111139193): proteasome subunit beta type-5 [K02737; EC 3.4.25.1]
- PSMB6 (111161100): proteasome subunit beta type-6 [K02738; EC 3.4.25.1]
- PSMB7 (111146069): proteasome subunit beta type-7 [K02739; EC 3.4.25.1]
- 111141316: ubiquitin-large subunit ribosomal protein L40e [K02927]
- UBA52 (111143805): ubiquitin-large subunit ribosomal protein L40e [K02927]
- 111148280: ubiquitin-large subunit ribosomal protein L40e [K02927]
- 111154816: ubiquitin-large subunit ribosomal protein L40e [K02927]
- RPS27A (111148109): ubiquitin-40S ribosomal protein S27a [K02977]
- PSMD2 (111148031): 26S proteasome regulatory subunit N1 [K03028]
- PSMD4 (111161952): 26S proteasome regulatory subunit N10 [K03029]
- PSMD14 (111140976): 26S proteasome non-ATPase regulatory subunit 14 [K03030]
- 111161550: 26S proteasome regulatory subunit N12 [K03031]
- 111143971: 26S proteasome regulatory subunit N2 [K03032]
- 111151573: 26S proteasome regulatory subunit N3 [K03033]
- 111158181: 26S proteasome regulatory subunit N5 [K03035]
- 111151359: 26S proteasome regulatory subunit N6 [K03036]
- 111144078: 26S proteasome regulatory subunit N7 [K03037]
- 111152968: 26S proteasome regulatory subunit N8 [K03038]
- 111149610: 26S proteasome regulatory subunit N9 [K03039]
- 111155299: 26S proteasome regulatory subunit T1 [K03061]
- 111148465: 26S proteasome regulatory subunit T2 [K03062]
- 111161514: 26S proteasome regulatory subunit T3 [K03063]
- 111139115: 26S proteasome regulatory subunit T4 [K03064]
- PSMC3 (111149577): 26S proteasome regulatory subunit T5 [K03065]
- 111158036: 26S proteasome regulatory subunit T6 [K03066]
- 111150574: ubiquitin-like modifier-activating enzyme 1 [K03178; EC 6.2.1.45]
- 111148773: eukaryotic translation initiation factor 2 subunit 1 [K03237]
- 111145908: thioredoxin isoform X1 [K03671]
- 111156237: thioredoxin [K03671]
- 111157673: thioredoxin, mitochondrial [K03671]
- 111141377: NADH-ubiquinone oxidoreductase 75 kDa subunit, mitochondrial [K03934; EC 7.1.1.2]
- 111138869: NADH dehydrogenase [ubiquinone] iron-sulfur protein 2, mitochondrial [K03935; EC 7.1.1.2]
- 111149396: NADH dehydrogenase [ubiquinone] iron-sulfur protein 3, mitochondrial [K03936; EC 7.1.1.2]
- 111141116: NADH dehydrogenase (ubiquinone) Fe-S protein 4 [K03937]
- 111142993: NADH dehydrogenase (ubiquinone) Fe-S protein 5 [K03938]
- 111153450: NADH dehydrogenase (ubiquinone) Fe-S protein 6 [K03939]
- 111161695: NADH dehydrogenase [ubiquinone] iron-sulfur protein 7, mitochondrial [K03940; EC 7.1.1.2]
- 111149681: NADH dehydrogenase [ubiquinone] iron-sulfur protein 8, mitochondrial [K03941; EC 7.1.1.2]
- 111149612: NADH dehydrogenase [ubiquinone] flavoprotein 1, mitochondrial isoform X1 [K03942; EC 7.1.1.2]
- 111142406: NADH dehydrogenase [ubiquinone] flavoprotein 2, mitochondrial isoform X1 [K03943; EC 7.1.1.2]
- 111155738: NADH dehydrogenase (ubiquinone) flavoprotein 3 [K03944]
- 111157253: NADH dehydrogenase (ubiquinone) 1 alpha subcomplex subunit 1 [K03945]
- 111140937: NADH dehydrogenase (ubiquinone) 1 alpha subcomplex subunit 2 [K03946]
- 111139570: NADH dehydrogenase (ubiquinone) 1 alpha subcomplex subunit 3 [K03947]
- COXFA4 (111147374): NADH dehydrogenase (ubiquinone) 1 alpha subcomplex subunit 4 [K03948]
- 111152555: NADH dehydrogenase (ubiquinone) 1 alpha subcomplex subunit 4 [K03948]
- COXFA4L2 (111160211): NADH dehydrogenase (ubiquinone) 1 alpha subcomplex subunit 4 [K03948]
- 111151938: NADH dehydrogenase (ubiquinone) 1 alpha subcomplex subunit 5 [K03949]
- 111154239: NADH dehydrogenase (ubiquinone) 1 alpha subcomplex subunit 5 [K03949]
- 111155596: NADH dehydrogenase (ubiquinone) 1 alpha subcomplex subunit 5 [K03949]
- 111157547: NADH dehydrogenase (ubiquinone) 1 alpha subcomplex subunit 6 [K03950]
- 111161756: NADH dehydrogenase (ubiquinone) 1 alpha subcomplex subunit 7 [K03951]
- 111145557: NADH dehydrogenase (ubiquinone) 1 alpha subcomplex subunit 8 [K03952]
- 111159811: NADH dehydrogenase (ubiquinone) 1 alpha subcomplex subunit 9 [K03953]
- 111161328: NADH dehydrogenase (ubiquinone) 1 alpha subcomplex subunit 10 [K03954]
- 111162309: NADH dehydrogenase (ubiquinone) 1 alpha/beta subcomplex 1, acyl-carrier protein [K03955]
- 111161769: NADH dehydrogenase (ubiquinone) 1 alpha subcomplex subunit 11 [K03956]
- 111148723: NADH dehydrogenase (ubiquinone) 1 beta subcomplex subunit 1 [K03957]
- 111151936: NADH dehydrogenase (ubiquinone) 1 beta subcomplex subunit 2 [K03958]
- 111141342: NADH dehydrogenase (ubiquinone) 1 beta subcomplex subunit 3 [K03959]
- 111148802: NADH dehydrogenase (ubiquinone) 1 beta subcomplex subunit 4 [K03960]
- 111147306: NADH dehydrogenase (ubiquinone) 1 beta subcomplex subunit 5 [K03961]
- 111146284: NADH dehydrogenase (ubiquinone) 1 beta subcomplex subunit 6 [K03962]
- 111162542: NADH dehydrogenase (ubiquinone) 1 beta subcomplex subunit 7 [K03963]
- 111145242: NADH dehydrogenase (ubiquinone) 1 beta subcomplex subunit 8 [K03964]
- 111146716: NADH dehydrogenase (ubiquinone) 1 beta subcomplex subunit 9 [K03965]
- 111156034: NADH dehydrogenase (ubiquinone) 1 beta subcomplex subunit 10 [K03966]
- 111149131: NADH dehydrogenase (ubiquinone) 1 subunit C1 [K03967]
- 111154340: NADH dehydrogenase (ubiquinone) 1 subunit C2 [K03968]
- DRD1 (111141234): dopamine receptor D1 [K04144]
- DRD2 (111153852): dopamine receptor D2 [K04145]
- 111152058: prosaposin receptor [K04243]
- 111142559: adenosine receptor A2a [K04266]
- 111143399: cAMP-dependent protein kinase catalytic subunit beta isoform X1 [K04345; EC 2.7.11.11]
- 111162516: cAMP-dependent protein kinase catalytic subunit alpha isoform X1 [K04345; EC 2.7.11.11]
- 111157635: cyclic AMP-dependent transcription factor ATF-4 [K04374]
- 111158157: microtubule-associated protein tau [K04380]
- 111154673: caspase-9 isoform X1 [K04399; EC 3.4.22.62]
- 111147502: mitogen-activated protein kinase kinase kinase 5 isoform X1 [K04426; EC 2.7.11.25]
- 111144860: mitogen-activated protein kinase 8 [K04440; EC 2.7.11.24]
- 111154016: mitogen-activated protein kinase 10 isoform X1 [K04440; EC 2.7.11.24]
- 111158897: mitogen-activated protein kinase 9 isoform X1 [K04440; EC 2.7.11.24]
- 111161133: cellular tumor antigen p53 [K04451]
- 111160240: DNA damage-inducible transcript 3 [K04452]
- 111140840: calcium/calmodulin-dependent protein kinase type II subunit alpha [K04515; EC 2.7.11.17]
- 111145432: calcium/calmodulin-dependent protein kinase type II subunit gamma isoform X1 [K04515; EC 2.7.11.17]
- 111153485: calcium/calmodulin-dependent protein kinase type II subunit delta isoform X1 [K04515; EC 2.7.11.17]
- 111156985: calcium/calmodulin-dependent protein kinase type II subunit beta [K04515; EC 2.7.11.17]
- 111156864: alpha-synuclein [K04528]
- 111142528: ubiquitin-conjugating enzyme E2 L3 [K04552; EC 2.3.2.23]
- 111148187: ubiquitin-conjugating enzyme E2 L3-like isoform X1 [K04552; EC 2.3.2.23]
- 111150595: ubiquitin-conjugating enzyme E2 L3 isoform X1 [K04552; EC 2.3.2.23]
- 111150158: ubiquitin/ISG15-conjugating enzyme E2 L6 isoform X1 [K04553; EC 2.3.2.23]
- 111154609: ubiquitin-conjugating enzyme E2 J2 [K04554; EC 2.3.2.23]
- 111155706: ubiquitin-conjugating enzyme E2 G2 isoform X1 [K04555; EC 2.3.2.23]
- 111158711: E3 ubiquitin-protein ligase parkin [K04556; EC 2.3.2.31]
- SEPTIN5 (111142463): septin 5 [K04557]
- SNCAIP (111148324): synphilin-1 [K04558]
- 111155698: superoxide dismutase [Cu-Zn] isoform X1 [K04565; EC 1.15.1.1]
- 111141775: bcl-2-like protein 1 [K04570]
- GNAI3 (111143343): guanine nucleotide-binding protein G(k) subunit alpha [K04630]
- 111143783: guanine nucleotide-binding protein G(i) subunit alpha-2 [K04630]
- 111155312: guanine nucleotide-binding protein G(i) subunit alpha-1 [K04630]
- 111141312: neuroendocrine secretory protein 55 [K04632]
- 111141614: LOW QUALITY PROTEIN: guanine nucleotide-binding protein G(s) subunit alpha isoforms XLas [K04632]
- 111142441: guanine nucleotide-binding protein G(olf) subunit alpha isoform X1 [K04633]
- ITPR1 (111144005): inositol 1,4,5-triphosphate receptor type 1 [K04958]
- ITPR2 (111159979): inositol 1,4,5-triphosphate receptor type 2 [K04959]
- ITPR3 (111152507): inositol 1,4,5-triphosphate receptor type 3 [K04960]
- 111159558: ryanodine receptor 3 [K04963]
- 111153448: sodium-dependent dopamine transporter [K05036]
- 111148969: ubiquitin carboxyl-terminal hydrolase isozyme L1 [K05611; EC 3.4.19.12]
- NFE2L2 (111142427): nuclear factor erythroid 2-related factor 2 isoform X1 [K05638]
- PARK7 (111154652): protein DJ-1 [K05687; EC 3.5.1.124]
- PINK1 (111154572): serine/threonine-protein kinase PINK1, mitochondrial [K05688; EC 2.7.11.1]
- VDAC1 (111141207): voltage-dependent anion channel protein 1 [K05862]
- 111144412: ADP\/ATP translocase 1 [K05863]
- 111157056: ADP\/ATP translocase 4 [K05863]
- 111157123: ADP\/ATP translocase 3 [K05863]
- 111157245: ADP\/ATP translocase 2 [K05863]
- 111154723: mitofusin-2 isoform X1 [K06030; EC 3.6.5.-]
- ADRM1 (111141807): 26S proteasome regulatory subunit N13 [K06691]
- 111156408: 26S proteasome regulatory subunit N4 [K06693]
- 111142067: tubulin alpha-1A chain-like [K07374]
- 111142377: tubulin alpha-3 chain [K07374]
- 111142381: tubulin alpha-3 chain [K07374]
- 111143142: tubulin alpha-4A chain [K07374]
- 111144980: putative tubulin-like protein alpha-4B [K07374]
- 111151071: tubulin alpha-8 chain isoform X1 [K07374]
- 111157712: tubulin alpha-1B chain [K07374]
- 111157713: tubulin alpha-1A chain [K07374]
- 111157791: tubulin alpha-1C chain [K07374]
- 111158635: LOW QUALITY PROTEIN: tubulin alpha chain-like 3 [K07374]
- 111158883: tubulin alpha-1A chain-like [K07374]
- 111159721: tubulin alpha-8 chain isoform X1 [K07374]
- 111141694: tubulin beta-1 chain [K07375]
- 111142513: tubulin beta-6 chain isoform X1 [K07375]
- 111146420: tubulin beta-4B chain isoform X1 [K07375]
- 111152509: tubulin beta chain isoform X1 [K07375]
- 111152799: tubulin beta-3 chain [K07375]
- 111156662: tubulin beta-2A chain isoform X1 [K07375]
- 111156744: tubulin beta-2B chain isoform X1 [K07375]
- 111161751: tubulin beta-4A chain isoform X1 [K07375]
- 111155044: adenylate cyclase type 5 [K08045; EC 4.6.1.1]
- 111145222: synaptic vesicular amine transporter [K08155]
- 111157071: chromaffin granule amine transporter [K08155]
- 111148182: serine protease HTRA2, mitochondrial isoform X1 [K08669; EC 3.4.21.108]
- 111141900: cytochrome c [K08738]
- 111142635: cytochrome c [K08738]
- 111147305: cytochrome c [K08738]
- 111139471: LOW QUALITY PROTEIN: polyubiquitin-B [K08770]
- 111142949: polyubiquitin-like [K08770]
- 111161332: leucine-rich repeat serine/threonine-protein kinase 2 [K08844; EC 2.7.11.1]
- 111158091: serine/threonine-protein kinase/endoribonuclease IRE1 [K08852; EC 2.7.11.1, 3.1.26.-]
- 111148064: eukaryotic translation initiation factor 2-alpha kinase 3 [K08860; EC 2.7.11.1]
- 111160084: LOW QUALITY PROTEIN: X-box-binding protein 1 [K09027]
- 111151136: cyclic AMP-dependent transcription factor ATF-6 alpha [K09054]
- 111156137: heat shock protein 75 kDa, mitochondrial [K09488]
- 111146005: 78 kDa glucose-regulated protein isoform X1 [K09490; EC 5.6.1.10]
- 111145350: peptidyl-prolyl cis-trans isomerase F, mitochondrial [K09565; EC 5.2.1.8]
- 111142050: kinesin heavy chain [K10396; EC 5.6.1.3]
- 111155551: kinesin-1 heavy chain [K10396; EC 5.6.1.3]
- 111160138: kinesin heavy chain isoform X1 [K10396; EC 5.6.1.3]
- 111147688: kinesin light chain [K10407]
- 111148551: kinesin light chain [K10407]
- 111149675: kinesin light chain [K10407]
- 111160692: kinesin light chain [K10407]
- 111162515: kelch-like protein 19 [K10456]
- 111161074: ubiquitin-conjugating enzyme E2 G1 [K10575; EC 2.3.2.23]
- 111158826: ubiquitin-conjugating enzyme E2 J1 [K10578; EC 2.3.2.23]
- 111144196: ubiquitin-like modifier-activating enzyme 7 [K10698; EC 6.2.1.45]
- SEM1 (111147630): LOW QUALITY PROTEIN: 26S proteasome complex subunit SEM1 [K10881]
- 111150594: NADH dehydrogenase (ubiquinone) 1 beta subcomplex subunit 11 [K11351]
- 111142148: NADH dehydrogenase (ubiquinone) 1 alpha subcomplex subunit 12 [K11352]
- 111143867: NADH dehydrogenase (ubiquinone) 1 alpha subcomplex subunit 13 [K11353]
- 111138905: zinc transporter ZIP1 [K14709]
- 111153291: zinc transporter ZIP2 isoform X1 [K14709]
- 111161714: zinc transporter ZIP3 isoform X1 [K14709]
- 111146740: zinc transporter ZIP4 [K14710]
- 111160193: zinc transporter ZIP5 [K14711]
- 111142646: zinc transporter ZIP6 [K14712]
- 111152197: zinc transporter SLC39A7 isoform X1 [K14713]
- SLC39A8 (111156218): zinc transporter ZIP8 isoform X1 [K14714]
- 111148648: zinc transporter ZIP9 isoform X1 [K14715]
- 111143095: zinc transporter ZIP10 [K14716]
- 111158193: zinc transporter ZIP11 isoform X1 [K14717]
- 111155587: zinc transporter ZIP12 isoform X1 [K14718]
- 111150198: zinc transporter ZIP13 isoform X1 [K14719]
- SLC39A14 (111157452): zinc transporter ZIP14 isoform X1 [K14720]
- VDAC2 (111145442): voltage-dependent anion channel protein 2 [K15040]
- VDAC3 (111144425): voltage-dependent anion channel protein 3 [K15041]
- 111145292: calcium uniporter protein, mitochondrial [K20858]
- 111140958: dual specificity protein phosphatase 1 [K21278; EC 3.1.3.16, 3.1.3.48]
- 111148243: mitofusin-1 [K21356; EC 3.6.5.-]
- 111157824: natural resistance-associated macrophage protein 2 isoform X1 [K21398]

Name of this pathway: Parkinson disease - Enhydra lutris kenyoni (northern sea otter)
KEGG pathway elk05012
Class: Human Diseases > Neurodegenerative disease

Parkinson disease (PD) is a progressive neurodegenerative movement disorder that results primarily from the death of dopaminergic (DA) neurons in the substantia nigra pars compacta (SNc). Both environmental factors and mutations in familial PD-linked genes such as SNCA, Parkin, DJ-1, PINK1 and LRRK2 are associated with PD pathogenesis. These pathogenic mutations and environmental factors are known to cause disease due to oxidative stress, intracellular Ca2+ homeostasis impairment, mitochondrial dysfunctions and altered protein handling compromising key roles of DA neuronal function and survival. The demise of DA neurons located in the SNc leads to a drop in the dopaminergic input to the striatum, which is hypothesized to impede movement by inducing hypo and hyper activity in striatal spiny projection neurons (SPNs) of the direct (dSPNs) and indirect (iSPNs) pathways in the basal ganglia, respectively.
